Organism: Musa balbisiana. Proteins placed by automatic annotation (unreviewed entries).

Member: chlorophyllase (EC 3.1.1.14). Genes: C4D60_Mb01t06410 (A0A4S8JKK4)
  a chlorophyll + H2O = a chlorophyllide + phytol + H(+) [RHEA:19605]

Pathway: chlorophyll degradation (porphyrin-containing compound metabolism) in Musa balbisiana.
